Mecom
Organism: Rattus norvegicus (translated from human by orthology)
Evidence: text mining, prediction, high-throughput screens or automatic expansion of pathway diagrams; not curated as such by hand
Identifier: A0A8I6ASQ3

Text-mined or predicted regulation:
- Mecom induces transcription of Mecom [ExTRI; PMID 11587364, 16204320, 21190993]
- A0A0G2JSI8 regulates transcription of Mecom [HTRIdb, ReMap, DoRothEA confidence D; PMID 20610535]
- A6HDD5 induces transcription of Mecom [ExTRI; PMID 18765291]
- Gata6 (Transcription factor GATA-6) induces transcription of Mecom [ExTRI, ReMap, DoRothEA confidence D; PMID 18765291]
- Lmo2 induces transcription of Mecom [ExTRI; PMID 19862821]
- Mef2c induces transcription of Mecom [ExTRI; PMID 18765291]
- Transcription factors without a cited paper, each regulates transcription of Mecom: A0A8I5ZMQ8, A6IHU9, Esr1, Foxp1, Gata2, Gata3, Tal1, Tp53 [PAZAR, ReMap, DoRothEA confidence B]; A0A8I5ZMT2, A0A8I6AEB9, A0A8I6AMA1, A6HB98, A6HC66, A6HID6, A6HRJ3, A6ILF7, A6K7B1, Arnt, B0BMU5, Cdx2, Cebpb, E2f4, E2f6, Elf3, Eomes, Foxm1, Gata1, Gata4, Hnf1b, Kdm5b, Klf6, Maff, Mafg, Ncoa2, Ncoa3, Neurod1, Nfic, Nme2, Nr1h2, Nr2f2, Nr3c1, Nrf1, Onecut1, Pax6, Pax8, Pgr, Pou4f2, Rela, Runx2, Satb1, Smad3, Smad4, Tbp, Tcf12, Tcf7l2, Tead4, Tfdp1, Twist1, Zbtb7a, Znf143, Znf750, Zzz3 [ReMap, DoRothEA confidence D]; A6JDG0, Ets1 [ARACNe-GTEx, ReMap, DoRothEA confidence C]; Egr1, Fos, Hnf4a, Mitf, Prdm14, Tfap2c, Zfp263 [PAZAR, DoRothEA confidence D]; Foxa1 [ENCODE-proximal, PAZAR, ReMap, DoRothEA confidence B]; Grhl2, Sox11 [JASPAR, ReMap, DoRothEA confidence C]; Prdm1 [HOCOMOCO, JASPAR, ReMap, DoRothEA confidence C]; Suz12 [ENCODE-proximal]